Methane metabolism - Klebsiella africana
KEGG pathway kar00680
Organism: Klebsiella africana (Prokaryotes > Bacteria > Enterobacteria > Klebsiella)
Derived from the reference map by orthology, which does not show that the pathway is active here.
Class: Metabolism > Energy metabolism

Methane is metabolized principally by methanotrophs and methanogens in the global carbon cycle. Methanotrophs consume methane as the only source of carbon, while methanogens produce methane as a metabolic byproduct. Methylotrophs, which are microorganisms that can obtain energy for growth by oxidizing one-carbon compounds, such as methanol and methane, are situated between methanotrophs and methanogens. Methanogens can obtain energy for growth by converting a limited number of substrates to methane under anaerobic conditions. Three types of methanogenic pathways are known: CO2 to methane, methanol to methane, and acetate to methane. Methanogens use 2-mercaptoethanesulfonate (CoM; coenzyme M) as the terminal methyl carrier in methanogenesis and have four enzymes for CoM biosynthesis. Coenzyme B-Coenzyme M heterodisulfide reductase (Hdr), requiring for the final reaction steps of methanogenic pathway, is divided into two types: cytoplasmic HdrABC in most methanogens and membrane-bound HdrED in Methanosarcina species. In methanotrophs and methyltrophs methane is oxidized to form formaldehyde, which is at the diverging point for further oxidation to CO2 for energy source and assimilation for biosynthesis. There are three pathways that convert formaldehyde to C2 or C3 compounds: serine pathway, ribulose monophosphate pathway, and xylulose monophosphate pathway. The first two pathways are found in prokaryotes and the third is found in yeast. As a special case of methylotrophs, various amines can be used as carbon sources in trimethylamine metabolism.

Serine biosynthesis, glycerate-3P => serine (module M00020, complete in this genome)
(1) 3-Phospho-D-glycerate => 3-Phosphonooxypyruvate. 3-Phospho-D-glycerate + NAD+ <=> 3-Phosphonooxypyruvate + NADH + H+ (R01513, EC 1.1.1.95). Catalysed by D-3-phosphoglycerate dehydrogenase / 2-oxoglutarate reductase: serA (LGL98_03875), LGL98_13050, LGL98_18120.
(2) 3-Phosphonooxypyruvate => O-Phospho-L-serine. O-Phospho-L-serine + 2-Oxoglutarate <=> 3-Phosphonooxypyruvate + L-Glutamate (R04173, EC 2.6.1.52). Catalysed by phosphoserine aminotransferase: serC (LGL98_16600).
(3) O-Phospho-L-serine => L-Serine. O-Phospho-L-serine + H2O <=> L-Serine + Orthophosphate (R00582, EC 3.1.3.3). Catalysed by phosphoserine phosphatase: serB (LGL98_21490).

Formaldehyde assimilation, serine pathway (module M00346, partly present)
(1) Glycine => L-Serine. 5,10-Methylenetetrahydrofolate + Glycine + H2O <=> Tetrahydrofolate + L-Serine (R00945, EC 2.1.2.1). Catalysed by glycine hydroxymethyltransferase: LGL98_06275.
(2) L-Serine => Hydroxypyruvate. Reaction R00588. No gene is listed for this step.
(3) Hydroxypyruvate => D-Glycerate. Reaction R01388. No gene is listed for this step.
(4) D-Glycerate => 2-Phospho-D-glycerate. D-Glycerate + ATP <=> 2-Phospho-D-glycerate + ADP (R08572, EC 2.7.1.165). Catalysed by glycerate 2-kinase: LGL98_14710.
(5) 2-Phospho-D-glycerate <=> Phosphoenolpyruvate. 2-Phospho-D-glycerate <=> Phosphoenolpyruvate + H2O (R00658, EC 4.2.1.11). Catalysed by enolase 1/2/3: eno (LGL98_04960).
(6) Phosphoenolpyruvate => Oxaloacetate. Orthophosphate + Oxaloacetate <=> H2O + Phosphoenolpyruvate + CO2 (R00345, EC 4.1.1.31). Catalysed by phosphoenolpyruvate carboxylase: ppc (LGL98_24450).
(7) Oxaloacetate => (S)-Malate. (S)-Malate + NAD+ <=> Oxaloacetate + NADH + H+ (R00342, EC 1.1.1.37). Catalysed by malate dehydrogenase: mdh (LGL98_02415).
(8) (S)-Malate => L-Malyl-CoA. Reaction R01256. No gene is listed for this step.
(9) L-Malyl-CoA => Glyoxylate. Reaction R00473. No gene is listed for this step.
(10) Glyoxylate => Glycine. Reaction R00588. No gene is listed for this step.

Formaldehyde assimilation, xylulose monophosphate pathway (module M00344, partly present)
(1) Formaldehyde => Glycerone. Reaction R01440. No gene is listed for this step.
(2) Glycerone => Glycerone phosphate. Reaction R01011. No gene is listed for this step.
(3) Glycerone phosphate <=> D-Fructose 1,6-bisphosphate. D-Fructose 1,6-bisphosphate <=> Glycerone phosphate + D-Glyceraldehyde 3-phosphate (R01068, EC 4.1.2.13). Catalysed by fructose-bisphosphate aldolase, class II: fbaA (LGL98_03845), fba (LGL98_19610), LGL98_24690; fructose-bisphosphate aldolase, class I: fbaB (LGL98_08090).
(4) D-Fructose 1,6-bisphosphate => D-Fructose 6-phosphate. D-Fructose 1,6-bisphosphate + H2O <=> D-Fructose 6-phosphate + Orthophosphate (R00762, EC 3.1.3.11). Catalysed by fructose-1,6-bisphosphatase II: glpX (LGL98_00530); fructose-1,6-bisphosphatase I: fbp (LGL98_22530).

Further reactions
- Acetate <=> Acetyl phosphate. ATP + Acetate <=> ADP + Acetyl phosphate (R00315, EC 2.7.2.1). Catalysed by acetate kinase: ackA (LGL98_07350).
- Acetyl phosphate <=> Acetyl-CoA. Acetyl-CoA + Orthophosphate <=> CoA + Acetyl phosphate (R00230, EC 2.3.1.8). Catalysed by phosphate acetyltransferase: pta (LGL98_07345).
- Acetate <=> Acetyl-CoA. ATP + Acetate + CoA <=> AMP + Diphosphate + Acetyl-CoA (R00235, EC 6.2.1.1). Catalysed by acetyl-CoA synthetase: acs (LGL98_23290).
- (2R)-3-Sulfolactate => 3-Sulfopyruvate. (2R)-3-Sulfolactate + NAD+ <=> 3-Sulfopyruvate + NADH + H+ (R07136, EC 1.1.1.37). Catalysed by malate dehydrogenase: mdh.
- D-Fructose 6-phosphate => D-Fructose 1,6-bisphosphate. ATP + D-Fructose 6-phosphate <=> ADP + D-Fructose 1,6-bisphosphate (R00756, EC 2.7.1.11). Catalysed by 6-phosphofructokinase 1: pfkA (LGL98_24550), LGL98_24705; 6-phosphofructokinase 2: pfkB (LGL98_10030).
- L-Serine => 5,10-Methylenetetrahydromethanopterin. L-Serine + 5,6,7,8-Tetrahydromethanopterin <=> 5,10-Methylenetetrahydromethanopterin + Glycine + H2O (R09099, EC 2.1.2.1). Catalysed by glycine hydroxymethyltransferase: LGL98_06275.
- 2-Phospho-D-glycerate <=> 3-Phospho-D-glycerate (R01518, EC 5.4.2.11, 5.4.2.12). Catalysed by 2,3-bisphosphoglycerate-dependent phosphoglycerate mutase: gpmA (LGL98_17465); 2,3-bisphosphoglycerate-independent phosphoglycerate mutase: gpmM (LGL98_00765); 2,3-bisphosphoglycerate-dependent phosphoglycerate mutase: gpmB (LGL98_21455).
- Formate => CO2. Formate + NAD+ <=> H+ + CO2 + NADH (R00519, EC 1.17.1.9). Catalysed by formate dehydrogenase major subunit: fdnG (LGL98_24720); formate dehydrogenase iron-sulfur subunit: fdxH (LGL98_24725); formate dehydrogenase subunit gamma: fdoI (LGL98_24730).
- CO2 => Formate. CO2 + Hydrogen <=> Formate (R12754, EC 1.17.98.5). Catalysed by formate dehydrogenase (hydrogenase) / hydrogen-dependent carbon dioxide reductase: fdhF (LGL98_10465), fdhF (LGL98_23270).
- Pyruvate => Phosphoenolpyruvate. ATP + Pyruvate + H2O <=> AMP + Phosphoenolpyruvate + Orthophosphate (R00199, EC 2.7.9.2). Catalysed by pyruvate, water dikinase: ppsA (LGL98_10155).
- S-(Hydroxymethyl)glutathione => S-Formylglutathione. S-(Hydroxymethyl)glutathione + NAD+ <=> S-Formylglutathione + NADH + H+ (R06983, EC 1.1.1.284). Catalysed by S-(hydroxymethyl)glutathione dehydrogenase / alcohol dehydrogenase: LGL98_11210.
- S-Formylglutathione => Formate. S-Formylglutathione + H2O <=> Formate + Glutathione (R00527, EC 3.1.2.12). Catalysed by S-formylglutathione hydrolase: fghA (LGL98_07820).

Modules complete in this genome
- Serine biosynthesis, glycerate-3P => serine (M00020)
